# Steroid degradation - Glutamicibacter mysorens
KEGG pathway gmy00984
Organism: Glutamicibacter mysorens (Prokaryotes > Bacteria > Actinomycetota > Glutamicibacter)
Derived from the reference map by orthology, which does not show that the pathway is active here.
Class: Metabolism > Xenobiotics biodegradation and metabolism

Reactions:
- 3-[(3aS,4S,5R,7aS)-5-Hydroxy-7a-methyl-1-oxooctahydro-1H-inden-4-yl]-3-oxopropanoyl-CoA => Acetyl-CoA + (3aS,4S,5R,7aS)-5-Hydroxy-7a-methyl-1-oxooctahydro-1H-indene-4-carboxyl-CoA. 3-[(3aS,4S,5R,7aS)-5-Hydroxy-7a-methyl-1-oxooctahydro-1H-inden-4-yl]-3-oxopropanoyl-CoA + CoA <=> (3aS,4S,5R,7aS)-5-Hydroxy-7a-methyl-1-oxooctahydro-1H-indene-4-carboxyl-CoA + Acetyl-CoA (R13479, EC 2.3.1.16). Catalysed by acetyl-CoA acyltransferase: XH9_14465, XH9_15485.
- 9-Carboxy-6-methyl-3,7-dioxononanoyl-CoA => Acetyl-CoA + 7-Carboxy-4-methyl-5-oxoheptanoyl-CoA. 9-Carboxy-6-methyl-3,7-dioxononanoyl-CoA + CoA <=> 7-Carboxy-4-methyl-5-oxoheptanoyl-CoA + Acetyl-CoA (R13483, EC 2.3.1.16). Catalysed by acetyl-CoA acyltransferase: XH9_14465, XH9_15485.
- 3,24-Dioxocholest-4-en-26-oyl-CoA => Propanoyl-CoA + 3-Oxochol-4-en-24-oyl-CoA. 3,24-Dioxocholest-4-en-26-oyl-CoA + CoA <=> 3-Oxochol-4-en-24-oyl-CoA + Propanoyl-CoA (R13467, EC 2.3.1.16). Catalysed by acetyl-CoA acyltransferase: XH9_14465, XH9_15485.
- 3,22-Dioxochol-4-en-24-oyl-CoA => Acetyl-CoA + 3-Oxopregnene-20-carboxyl-CoA. 3,22-Dioxochol-4-en-24-oyl-CoA + CoA <=> 3-Oxopregnene-20-carboxyl-CoA + Acetyl-CoA (R13471, EC 2.3.1.16). Catalysed by acetyl-CoA acyltransferase: XH9_14465, XH9_15485.
